A KEGG organism pathway
Organism: Emydura macquarii macquarii (eastern short-necked turtle) (Eukaryotes > Animals > Reptiles > Testudines)
Projected from a reference pathway through KEGG orthologs, so not all of it need apply to this organism.
Only part of this genome's gene assignments is listed here.

## Genes
EIF2S1 (137159442): translation initiation factor 2 subunit 1 [K03237]
EIF2B3 (137166166): translation initiation factor eIF-2B subunit gamma [K03241]
EIF2B4 (137154737): translation initiation factor eIF-2B subunit delta [K03680]
EIF2B2 (137143393): translation initiation factor eIF-2B subunit beta [K03754]
HSPA9 (137165477): molecular chaperone DnaK [K04043]
HSPD1 (137153518): chaperonin GroEL [K04077; EC 5.6.1.7]
ATF4 (137160738): cyclic AMP-dependent transcription factor ATF-4 [K04374]
DDIT3 (137141016): DNA damage-inducible transcript 3 [K04452]
137150037: tumor necrosis factor receptor superfamily member 10A/B [K04722]
PPP1CA (137142625): serine/threonine-protein phosphatase PP1 catalytic subunit [K06269; EC 3.1.3.16]
PPP1CC (137147453): serine/threonine-protein phosphatase PP1 catalytic subunit [K06269; EC 3.1.3.16]
PPP1CB (137164172): serine/threonine-protein phosphatase PP1 catalytic subunit [K06269; EC 3.1.3.16]
MTOR (137165905): serine/threonine-protein kinase mTOR [K07203; EC 2.7.11.1]
CHAC1 (137159536): glutathione-specific gamma-glutamylcyclotransferase [K07232; EC 4.3.2.7]
CHAC2 (137164332): glutathione-specific gamma-glutamylcyclotransferase [K07232; EC 4.3.2.7]
MLST8 (137144047): target of rapamycin complex subunit LST8 [K08266]
DDIT4 (137156090): DNA-damage-inducible transcript 4 [K08270]
GABARAPL2 (137149814): GABA(A) receptor-associated protein [K08341]
GABARAPL1 (137157426): GABA(A) receptor-associated protein [K08341]
GABARAP (137158041): GABA(A) receptor-associated protein [K08341]
EIF2AK3 (137166107): eukaryotic translation initiation factor 2-alpha kinase 3 [K08860; EC 2.7.11.1]
HSPA5 (137148729): endoplasmic reticulum chaperone BiP [K09490; EC 5.6.1.10]
PMAIP1 (137151294): phorbol-12-myristate-13-acetate-induced protein 1 [K10131]
TELO2 (137155234): telomere length regulation protein [K11137]
AKT1S1 (137155819): proline-rich AKT1 substrate 1 [K16184]
EIF2AK1 (137155026): eukaryotic translation initiation factor 2-alpha kinase 1 [K16194; EC 2.7.11.1]
PPP1R15B (137142268): protein phosphatase 1 regulatory subunit 15B [K17558]
GRB10 (137167719): growth factor receptor-bound protein 10 [K20064]
DEPTOR (137141747): DEP domain-containing mTOR-interacting protein [K20402]
137157008: DEP domain-containing mTOR-interacting protein [K20402]
TTI1 (137156936): TELO2-interacting protein 1 [K20403]
CHCHD2 (137146577): coiled-coil-helix-coiled-coil-helix domain-containing protein 2 [K22758]
CHCHD10 (137154367): coiled-coil-helix-coiled-coil-helix domain-containing protein 2 [K22758]
OMA1 (137144970): metalloendopeptidase OMA1, mitochondrial [K23010; EC 3.4.24.-]

Name of this pathway: Integrated stress response (ISR) signaling pathway - Emydura macquarii macquarii (eastern short-necked turtle)
KEGG pathway emq04156
Class: Cellular Processes > Cell growth and death
